Organism: Bifidobacterium merycicum. Proteins placed by automatic annotation (unreviewed entries).

Member: aconitate hydratase (EC 4.2.1.3); 2-methylisocitrate dehydratase (EC 4.2.1.99). Genes: BMERY_0138 (A0A087BI69)
  citrate = D-threo-isocitrate [RHEA:10336]
  (2S,3R)-3-hydroxybutane-1,2,3-tricarboxylate = 2-methyl-cis-aconitate + H2O [RHEA:17941]
Member: 3-isopropylmalate dehydratase (EC 4.2.1.33). Genes: leuC (BMERY_1512, A0A087BJG4)
  (2R,3S)-3-isopropylmalate = (2S)-2-isopropylmalate [RHEA:32287]

Pathway: propanoate degradation (organic acid metabolism) in Bifidobacterium merycicum.
